# Photosynthesis > photophosphorylation > chlororespiration > NADH dehydrogenase-like (NDH) complex > assembly and maintenance > assembly factor (CRR3)

Organism: Solanum lycopersicum
Source: MapMan bin assignment (PLAZA 5.0)

Genes assigned to this bin (1):
- LOC101243784 (uncharacterized LOC101243784)

Identifier: 1.1.8.1.6.4
Parent bin: Photosynthesis > photophosphorylation > chlororespiration > NADH dehydrogenase-like (NDH) complex > assembly and maintenance
